# signalling > receptor kinases > extensin;protein > postranslational modification > kinase > receptor like cytoplasmatic kinase IX;protein > postranslational modification > kinase > receptor like cytoplasmatic kinase VII;protein > postranslational modification;stress > biotic

Organism: Chlamydomonas reinhardtii
Source: MapMan bin assignment (MapMan 3, JGI v5.5)

Genes assigned to this bin (1):
- CHLRE_12g517600v5 (uncharacterized protein)

Parent bin: signalling > receptor kinases > extensin;protein > postranslational modification > kinase > receptor like cytoplasmatic kinase IX;protein > postranslational modification > kinase > receptor like cytoplasmatic kinase VII;protein > postranslational modification;stress
